GMP biosynthesis in Pedobacter insulae

Class: Purine metabolism. Proteins placed by automatic annotation (unreviewed entries).

Sub-pathway: GMP from XMP (L-Gln route)
Step 1 of 1: GMP synthase (glutamine-hydrolyzing) (EC 6.3.5.2). Genes: guaA (SAMN04489864_10643, A0A1I2XUF2)
  XMP + L-glutamine + ATP + H2O = GMP + L-glutamate + AMP + diphosphate + 2 H(+) [RHEA:11680]
